(S)-3-hydroxy-3-methylglutaryl-CoA degradation in Pseudorhodoferax soli

Class: Metabolic intermediate metabolism. Proteins placed by automatic annotation (unreviewed entries).

Sub-pathway: acetoacetate from (S)-3-hydroxy-3-methylglutaryl-CoA
Step 1 of 1: hydroxymethylglutaryl-CoA lyase (EC 4.1.3.4). Genes: DES41_102404 (A0A368Y792)
  (3S)-3-hydroxy-3-methylglutaryl-CoA = acetoacetate + acetyl-CoA [RHEA:24404]
